Pentose phosphate pathway - Paenibacillus glucanolyticus
KEGG pathway pglu00030
Organism: Paenibacillus glucanolyticus (Prokaryotes > Bacteria > Bacilli > Paenibacillus)
Genes are placed on KEGG's reference pathway by orthology. The organism may not use every step.
Only part of this genome's gene assignments is listed here.
Class: Metabolism > Carbohydrate metabolism

## Pentose phosphate pathway, non-oxidative phase, fructose-6P => ribose-5P (module M00007, complete in this genome)
Step 1: D-Fructose 6-phosphate + D-Glyceraldehyde 3-phosphate <=> D-Erythrose 4-phosphate + D-Xylulose 5-phosphate (R01067, EC 2.2.1.1). Catalysed by transketolase: A3958_03730.
Step 2: D-Erythrose 4-phosphate + D-Fructose 6-phosphate <=> Sedoheptulose 7-phosphate + D-Glyceraldehyde 3-phosphate. Reaction R08575.
Step 3: Sedoheptulose 7-phosphate + D-Glyceraldehyde 3-phosphate <=> D-Ribose 5-phosphate + D-Xylulose 5-phosphate (R01641, EC 2.2.1.1). Catalysed by transketolase: A3958_03730.
Step 4: D-Xylulose 5-phosphate <=> D-Ribulose 5-phosphate. Reaction R01529.
Step 5: D-Ribulose 5-phosphate <=> D-Ribose 5-phosphate. D-Ribose 5-phosphate <=> D-Ribulose 5-phosphate (R01056, EC 5.3.1.6). Catalysed by ribose 5-phosphate isomerase A: A3958_26115.

## Pentose phosphate pathway (Pentose phosphate cycle) (module M00004, partly present)
Step 1: beta-D-Glucose 6-phosphate => D-Glucono-1,5-lactone 6-phosphate. Reaction R02736 or R10907.
Step 2: D-Glucono-1,5-lactone 6-phosphate => 6-Phospho-D-gluconate. Reaction R02035.
Step 3: 6-Phospho-D-gluconate => D-Ribulose 5-phosphate. 6-Phospho-D-gluconate + NADP+ <=> D-Ribulose 5-phosphate + CO2 + NADPH + H+ (R01528, EC 1.1.1.44). Catalysed by 6-phosphogluconate dehydrogenase: A3958_18155. Alternatively: 6-Phospho-D-gluconate + NAD+ <=> D-Ribulose 5-phosphate + CO2 + NADH + H+ (R10221, EC 1.1.1.343). Catalysed by 6-phosphogluconate dehydrogenase: A3958_18155.
Step 4: D-Ribulose 5-phosphate <=> D-Xylulose 5-phosphate. Reaction R01529.
Step 5: From the product of step 3: D-Ribulose 5-phosphate <=> D-Ribose 5-phosphate. Reaction R01056 (A3958_26115), as in step 5 of module M00007.
Step 6: D-Ribose 5-phosphate + D-Xylulose 5-phosphate <=> Sedoheptulose 7-phosphate + D-Glyceraldehyde 3-phosphate. Reaction R01641 (A3958_03730), as in step 3 of module M00007.
Step 7: Sedoheptulose 7-phosphate + D-Glyceraldehyde 3-phosphate <=> D-Erythrose 4-phosphate + D-Fructose 6-phosphate. Reaction R08575.
Step 8: D-Erythrose 4-phosphate + D-Xylulose 5-phosphate <=> D-Fructose 6-phosphate + D-Glyceraldehyde 3-phosphate. Reaction R01067 (A3958_03730), as in step 1 of module M00007.
Step 9: D-Fructose 6-phosphate <=> alpha-D-Glucose 6-phosphate. alpha-D-Glucose 6-phosphate <=> D-Fructose 6-phosphate (R13199, EC 5.3.1.9). Catalysed by glucose-6-phosphate isomerase: A3958_11315.
Step 10: alpha-D-Glucose 6-phosphate <=> beta-D-Glucose 6-phosphate (R02739, EC 5.3.1.9). Catalysed by glucose-6-phosphate isomerase: A3958_11315.

## Further reactions
- D-Fructose 1,6-bisphosphate <=> D-Glyceraldehyde 3-phosphate. D-Fructose 1,6-bisphosphate <=> Glycerone phosphate + D-Glyceraldehyde 3-phosphate (R01068, EC 4.1.2.13). Catalysed by fructose-bisphosphate aldolase, class II: A3958_10040.
- D-Fructose 1,6-bisphosphate => D-Fructose 6-phosphate. D-Fructose 1,6-bisphosphate + H2O <=> D-Fructose 6-phosphate + Orthophosphate (R00762, EC 3.1.3.11). Catalysed by fructose-1,6-bisphosphatase II: glpX (A3958_02930).
- alpha-D-Glucose 6-phosphate <=> beta-D-Fructose 6-phosphate (R02740, EC 5.3.1.9). Catalysed by glucose-6-phosphate isomerase: A3958_11315.
- D-Ribose <=> D-Ribose 5-phosphate. ATP + D-Ribose <=> ADP + D-Ribose 5-phosphate (R01051, EC 2.7.1.15). Catalysed by ribokinase: A3958_18645.
- alpha-D-Ribose 1-phosphate <=> D-Ribose 5-phosphate (R01057, EC 5.4.2.2). Catalysed by phosphoglucomutase: A3958_12190.
- Deoxyribose <=> 2-Deoxy-D-ribose 5-phosphate. 2-Deoxy-D-ribose 5-phosphate + ADP <=> Deoxyribose + ATP (R02750, EC 2.7.1.15). Catalysed by ribokinase: A3958_18645.

## Modules complete in this genome
- Formaldehyde assimilation, ribulose monophosphate pathway (M00345)
- Pentose phosphate pathway, non-oxidative phase, fructose-6P => ribose-5P (M00007)
- Pentose phosphate pathway, archaea, fructose-6P => ribose-5P (M00580)
